Oxidative phosphorylation in Pseudomonas knackmussii B13

Class: Energy metabolism. Proteins placed by automatic annotation (unreviewed entries).

Member: cytochrome-c oxidase (EC 7.1.1.9). Genes: ctaD (PKB_0076, A0A024H9J1), fixn1 (PKB_2152, A0A024HFV6), fixn3 (PKB_2156, A0A024HGB8), fixn5 (PKB_4359, A0A024HM28)
  4 Fe(II)-[cytochrome c] + O2 + 8 H(+)(in) = 4 Fe(III)-[cytochrome c] + 2 H2O + 4 H(+)(out) [RHEA:11436]
Other members. Genes: ccoP (PKB_2153, A0A024HEL5), ccoP2 (PKB_2149, A0A024HF41)
